Pyridoxine 5'-phosphate biosynthesis in Paraburkholderia megapolitana

Class: Cofactor biosynthesis. Proteins placed by automatic annotation (unreviewed entries).

Sub-pathway: pyridoxine 5'-phosphate from D-erythrose 4-phosphate
Step 3 of 5: phosphoserine transaminase (EC 2.6.1.52). Genes: serC (SAMN05192543_103598, A0A1I3J7W3)
  O-phospho-L-serine + 2-oxoglutarate = 3-phosphooxypyruvate + L-glutamate [RHEA:14329]
  4-(phosphooxy)-L-threonine + 2-oxoglutarate = (R)-3-hydroxy-2-oxo-4-phosphooxybutanoate + L-glutamate [RHEA:16573]
Step 3 of 5: phosphoserine transaminase (EC 2.6.1.52). Genes: serC (SAMN05192543_103146, A0A1I3IB87), serC (SAMN05192543_107389, A0A1I3RU77)
  4-(phosphooxy)-L-threonine + 2-oxoglutarate = (R)-3-hydroxy-2-oxo-4-phosphooxybutanoate + L-glutamate [RHEA:16573]
  O-phospho-L-serine + 2-oxoglutarate = 3-phosphooxypyruvate + L-glutamate [RHEA:14329]
Step 4 of 5: 4-hydroxythreonine-4-phosphate dehydrogenase (EC 1.1.1.262). Genes: pdxA (SAMN05192543_10399, A0A1I3I827)
  4-(phosphooxy)-L-threonine + NAD(+) = 3-amino-2-oxopropyl phosphate + CO2 + NADH [RHEA:32275]
Step 5 of 5: pyridoxine 5'-phosphate synthase (EC 2.6.99.2). Genes: pdxJ (SAMN05192543_103710, A0A1I3JHY1)
  3-amino-2-oxopropyl phosphate + 1-deoxy-D-xylulose 5-phosphate = pyridoxine 5'-phosphate + phosphate + 2 H2O + H(+) [RHEA:15265]
